Organism: Streptococcus pneumoniae Taiwan19F-14
Source: SPNE487213Cyc 17.0 (computationally predicted pathway/genome database)

Reactions in order:
1. a polycistronic tRNA precursor => a tRNA precursor with a 5' extension and a long 3' trailer + a polycistronic tRNA precursor (EC 3.1.26.12)
   no enzyme is linked to this step in the database
2. a tRNA precursor with a 5' extension and a long 3' trailer => a tRNA precursor with a 5' extension and a short 3' extension + n nucleoside 5'-monophosphate (EC 3.1.13.1)
   enzyme: ribonuclease, encoded by SPT_0617; located in cytoplasm; evidence: computational, PMID 15189570
3. a polycistronic tRNA precursor => a tRNA precursor with a 5' extension and a short 3' extension + a polycistronic tRNA precursor (EC 3.1.26.12)
   no enzyme is linked to this step in the database
4. a tRNA precursor with a 5' extension and a short 3' extension => a tRNA precursor with a short 3' extension + a single-stranded RNA (EC 3.1.26.5)
   enzyme: ribonuclease P, encoded by rnpA (SPT_2037); located in cytoplasm
   follows step 2
5. a tRNA precursor with a short 3' extension => an uncharged tRNA + n nucleoside 5'-monophosphate (EC 3.1.13.5)
   no enzyme is linked to this step in the database
6. a tRNA precursor with a short 3' extension + n phosphate => an uncharged tRNA + n ribonucleoside diphosphate (EC 2.7.7.56)
   no enzyme is linked to this step in the database
   follows step 4
7. a tRNA precursor with a 5' extension and a short 3' extension => a tRNA precursor with a 5' extension + a ribonucleoside 5'-monophosphate (EC 3.1.13.5)
   no enzyme is linked to this step in the database
   follows step 3, 2
8. a tRNA precursor with a 5' extension and a short 3' extension + n phosphate => a tRNA precursor with a 5' extension + a ribonucleoside diphosphate (EC 2.7.7.56)
   no enzyme is linked to this step in the database
   follows step 3, 2
9. a tRNA precursor with a 5' extension and a long 3' trailer => a tRNA precursor with a 5' extension + a ribonucleoside 5'-monophosphate (EC 3.1.13.1)
   enzyme: RNase BN exoribonuclease, encoded by rnr (SPT_1228); located in cytoplasm; evidence: computational, PMID 15189570
   follows step 1
10. a tRNA precursor with a 5' extension => an uncharged tRNA + a single-stranded RNA (EC 3.1.26.5)
   enzyme: ribonuclease P, encoded by rnpA (SPT_2037); located in cytoplasm
   follows step 7, 8

Genes (3): SPT_0617, rnpA, rnr

This is the pathway tRNA processing

Identifier: PWY0-1479
Pathway class: Nucleic Acid Processing
Evidence: computational
